beta-Lactam resistance - Streptomyces graminofaciens
KEGG pathway sgrf01501
Organism: Streptomyces graminofaciens (Prokaryotes > Bacteria > Actinomycetota > Streptomyces)
Genes are placed on KEGG's reference pathway by orthology. The organism may not use every step.
Class: Human Diseases > Drug resistance: antimicrobial

## Interactions and regulation (reference wiring, genes placed by orthology)
- Key: -> activation, -| inhibition, => induced expression, =| repressed expression, --- binding, -+- dissociation, ..> indirect effect, -/- lost interaction, ... state change.
- beta-Lactam antibiotics -| SGFS_045500 [mrcA]; SGFS_076810 [mrdA]; SGFS_085110 [ftsI]
- beta-Lactam antibiotics -> SGFS_044980 [oppA] group (SGFS_044980 [oppA], SGFS_045060 [oppA], SGFS_044970 [oppB], SGFS_045050 [oppB], SGFS_044960 [oppC], SGFS_045040 [oppC], SGFS_044950 [oppD], SGFS_045030 [oppD], SGFS_044940 [oppF], SGFS_045020 [oppF]) (indirect effect)
- beta-Lactam antibiotics -> SGFS_015290 [blaR1]
- SGFS_044980 [oppA] group -> SGFS_103010 [nagZ]/SGFS_043700 [nagZ]/SGFS_074530 [nagZ] (indirect effect)

## Genes
- SGFS_103010: Sugar hydrolase [K01207; EC 3.2.1.52]
- SGFS_043700: Sugar hydrolase [K01207; EC 3.2.1.52]
- SGFS_074530: Beta-N-acetylhexosaminidase [K01207; EC 3.2.1.52]
- SGFS_044980: Peptide ABC transporter substrate-binding protein [K15580]
- SGFS_045060: hypothetical protein [K15580]
- SGFS_044970: ABC transporter permease [K15581]
- SGFS_045050: hypothetical protein [K15581]
- SGFS_044960: Peptide ABC transporter permease [K15582]
- SGFS_045040: hypothetical protein [K15582]
- SGFS_044950: putative oligopeptide ABC transporter [K15583]
- SGFS_045030: Methionine ABC transporter ATP-binding protein [K15583]
- SGFS_044940: Peptide ABC transporter [K10823]
- SGFS_045020: Peptide ABC transporter ATPase [K10823]
- SGFS_015290: uncharacterized protein [K02172]
- SGFS_045500: Penicillin-binding protein [K05366; EC 2.4.99.28, 3.4.16.4]
- SGFS_076810: Penicillin-binding protein 2 [K05515; EC 3.4.16.4]
- SGFS_085110: Penicillin-binding protein, transpeptidase domain protein [K03587; EC 3.4.16.4]
